Pathway: Novobiocin biosynthesis - Candidatus Desulforudis audaxviator
KEGG pathway dau00401
Organism: Candidatus Desulforudis audaxviator (Prokaryotes > Bacteria > Clostridia > Desulforudis)
Derived from the reference map by orthology, which does not show that the pathway is active here.
Class: Metabolism > Biosynthesis of other secondary metabolites

Reactions
L-Tyrosine <=> 3-(4-Hydroxyphenyl)pyruvate. L-Tyrosine + 2-Oxoglutarate <=> 3-(4-Hydroxyphenyl)pyruvate + L-Glutamate (R00734, EC 2.6.1.1, 2.6.1.9). Catalysed by aspartate aminotransferase: Daud_1602; histidinol-phosphate aminotransferase: Daud_1184, Daud_1626.
Prephenate => 3-(4-Hydroxyphenyl)pyruvate. Prephenate + NAD+ <=> 3-(4-Hydroxyphenyl)pyruvate + CO2 + NADH + H+ (R01728, EC 1.3.1.12). Catalysed by prephenate dehydrogenase: Daud_1182.
